One subsystem of EMBL GEMs Peptoclostridium litorale DSM 5388 W6, a genome-scale metabolic model of Peptoclostridium litorale DSM 5388 W6: 4 reactions and 4 genes.
The model file names no subsystems; reactions are grouped by the subsystem or pathway that their identifiers have in BiGG, VMH, KEGG or MetaCyc, so a group may be only a fragment of its pathway.

reaction | equation | compartment | EC | gene rule | PMID
Adenylate kinase (Inorganic triphosphate) | AMP + Inorganic triphosphate <-> ADP + Diphosphate | cytosol | 2.7.4.3 | WP_038267294.1 | -
CMP deaminase | CMP + H+ + H2O -> Ammonium + UMP | cytosol | 3.5.4.12 | WP_074210056.1 | -
CTP synthase  NH3 | ATP + Ammonium + UTP -> ADP + CTP + 2 H+ + Phosphate | cytosol | 6.3.4.2 | WP_038261796.1 | -
5-Methylcytosine aminohydrolase | H+ + H2O + 5-Methylcytosine <-> Ammonium + Thymine | cytosol | 3.5.4.1 | WP_038266766.1 | -

Subsystem: Nucleotide Metabolism